Pathway: Mismatch repair - Natronococcus occultus
KEGG pathway nou03430
Organism: Natronococcus occultus (Prokaryotes > Archaea > Methanobacteriota > Natronococcus)
Projected from a reference pathway through KEGG orthologs, so not all of it need apply to this organism.
Class: Genetic Information Processing > Replication and repair

Genes:
Natoc_2173: DNA mismatch repair protein MutS [K03555]
Natoc_2820: DNA mismatch repair protein MutS [K03555]
Natoc_3896: mismatch repair ATPase (MutS family) [K07456]
Natoc_2177: DNA mismatch repair protein MutL [K03572]
Natoc_2084: DNA/RNA helicase, superfamily I [K03657; EC 5.6.2.4]
Natoc_3991: single-stranded DNA-specific exonuclease [K07462; EC 3.1.-.-]
Natoc_3863: DNA ligase, NAD-dependent [K01972; EC 6.5.1.2]
Natoc_3912: DNA polymerase sliding clamp subunit [K04802]
Natoc_0251: single-stranded DNA-binding protein [K07466]
Natoc_3584: ATP-dependent DNA ligase I [K10747; EC 6.5.1.1, 6.5.1.6, 6.5.1.7]
